Organism: Flavobacterium laiguense. Proteins placed by automatic annotation (unreviewed entries).

Sub-pathway: D-alanine from L-alanine
Step 1 of 1: alanine racemase (EC 5.1.1.1). Genes: DB891_00680 (A0A2U1K312)
  L-alanine = D-alanine [RHEA:20249]

Pathway: D-alanine biosynthesis (amino-acid biosynthesis) in Flavobacterium laiguense.
